Organism: Mus musculus (translated from human by orthology)
Evidence: text mining, prediction, high-throughput screens or automatic expansion of pathway diagrams; not curated as such by hand

Text-mined or predicted regulation:
- Transcription factors without a cited paper, each regulates transcription of [this gene product]: Cebpa, Ctcf, Fos, Foxa1, Gata2, Gata3, Mitf, Prdm14, Sox2, Stat1, Tfap2c [PAZAR, DoRothEA confidence D]; E2f5, Hoxa9, Zfp644 [ReMap, DoRothEA confidence D]

Target: Lmod3
Identifier: E9QA62
Protein name: Leiomodin-3